A KEGG organism pathway
Organism: Pseudomyxococcus flavus (Prokaryotes > Bacteria > Myxococcota > Pseudomyxococcus)
The steps and any description are KEGG's general ones. This genome's genes are matched to them by orthology.
Only part of this genome's gene assignments is listed here.

[Reaction sequence 1 (genes listed for only part of it)]
Step 1: Acetyl-[acyl-carrier protein] + Malonyl-[acyl-carrier protein] => Acetoacetyl-[acp]. Acetyl-[acyl-carrier protein] + Malonyl-[acyl-carrier protein] <=> Acetoacetyl-[acp] + CO2 + Acyl-carrier protein (R04355, EC 2.3.1.41). Catalysed by 3-oxoacyl-[acyl-carrier-protein] synthase I: VZL07_23555, VZL07_38110.
Step 2: Acetoacetyl-[acp] <=> (3R)-3-Hydroxybutanoyl-[acyl-carrier protein]. (3R)-3-Hydroxybutanoyl-[acyl-carrier protein] + NADP+ <=> Acetoacetyl-[acp] + NADPH + H+ (R04533, EC 1.1.1.100). Catalysed by 3-oxoacyl-[acyl-carrier protein] reductase: fabG (VZL07_00360), VZL07_15340.
Step 3: (3R)-3-Hydroxybutanoyl-[acyl-carrier protein] <=> But-2-enoyl-[acyl-carrier protein]. Reaction R04428.
Step 4: But-2-enoyl-[acyl-carrier protein] <=> Butyryl-[acp]. Reaction R04429 or R04430.
Step 5: Butyryl-[acp] + Malonyl-[acyl-carrier protein] => 3-Oxohexanoyl-[acp]. Butyryl-[acp] + Malonyl-[acyl-carrier protein] <=> 3-Oxohexanoyl-[acp] + CO2 + Acyl-carrier protein (R04952, EC 2.3.1.41). Catalysed by 3-oxoacyl-[acyl-carrier-protein] synthase I: VZL07_23555, VZL07_38110.
Step 6: 3-Oxohexanoyl-[acp] <=> (3R)-3-Hydroxyhexanoyl-[acyl-carrier protein]. (3R)-3-Hydroxyhexanoyl-[acyl-carrier protein] + NADP+ <=> 3-Oxohexanoyl-[acp] + NADPH + H+ (R04953, EC 1.1.1.100). Catalysed by 3-oxoacyl-[acyl-carrier protein] reductase: fabG, VZL07_15340.
Step 7: (3R)-3-Hydroxyhexanoyl-[acyl-carrier protein] <=> trans-Hex-2-enoyl-[acp]. Reaction R04954.
Step 8: trans-Hex-2-enoyl-[acp] <=> Hexanoyl-[acp]. Reaction R04955 or R04956.
Step 9: Hexanoyl-[acp] + Malonyl-[acyl-carrier protein] => 3-Oxooctanoyl-[acp]. Hexanoyl-[acp] + Malonyl-[acyl-carrier protein] <=> 3-Oxooctanoyl-[acp] + CO2 + Acyl-carrier protein (R04957, EC 2.3.1.41). Catalysed by 3-oxoacyl-[acyl-carrier-protein] synthase I: VZL07_23555, VZL07_38110.
Step 10: 3-Oxooctanoyl-[acp] <=> (3R)-3-Hydroxyoctanoyl-[acyl-carrier protein]. (3R)-3-Hydroxyoctanoyl-[acyl-carrier protein] + NADP+ <=> 3-Oxooctanoyl-[acp] + NADPH + H+ (R04536, EC 1.1.1.100). Catalysed by 3-oxoacyl-[acyl-carrier protein] reductase: fabG, VZL07_15340.
Step 11: (3R)-3-Hydroxyoctanoyl-[acyl-carrier protein] <=> trans-Oct-2-enoyl-[acp]. Reaction R04537.
Step 12: trans-Oct-2-enoyl-[acp] <=> Octanoyl-[acp]. Reaction R04958 or R04959.
Step 13: Octanoyl-[acp] + Malonyl-[acyl-carrier protein] => 3-Oxodecanoyl-[acp]. Octanoyl-[acp] + Malonyl-[acyl-carrier protein] <=> 3-Oxodecanoyl-[acp] + CO2 + Acyl-carrier protein (R04960, EC 2.3.1.41). Catalysed by 3-oxoacyl-[acyl-carrier-protein] synthase I: VZL07_23555, VZL07_38110.
Step 14: 3-Oxodecanoyl-[acp] <=> (3R)-3-Hydroxydecanoyl-[acyl-carrier protein]. (3R)-3-Hydroxydecanoyl-[acyl-carrier protein] + NADP+ <=> 3-Oxodecanoyl-[acp] + NADPH (R04534, EC 1.1.1.100). Catalysed by 3-oxoacyl-[acyl-carrier protein] reductase: fabG, VZL07_15340.
Step 15: (3R)-3-Hydroxydecanoyl-[acyl-carrier protein] <=> trans-Dec-2-enoyl-[acp]. Reaction R04535.
Step 16: trans-Dec-2-enoyl-[acp] <=> Decanoyl-[acp]. Reaction R04961 or R04962.
Step 17: Decanoyl-[acp] + Malonyl-[acyl-carrier protein] => 3-Oxododecanoyl-[acp]. Decanoyl-[acp] + Malonyl-[acyl-carrier protein] <=> 3-Oxododecanoyl-[acp] + CO2 + Acyl-carrier protein (R04963, EC 2.3.1.41). Catalysed by 3-oxoacyl-[acyl-carrier-protein] synthase I: VZL07_23555, VZL07_38110.
Step 18: 3-Oxododecanoyl-[acp] <=> (3R)-3-Hydroxydodecanoyl-[acyl-carrier protein]. (3R)-3-Hydroxydodecanoyl-[acyl-carrier protein] + NADP+ <=> 3-Oxododecanoyl-[acp] + NADPH + H+ (R04964, EC 1.1.1.100). Catalysed by 3-oxoacyl-[acyl-carrier protein] reductase: fabG, VZL07_15340.
Step 19: (3R)-3-Hydroxydodecanoyl-[acyl-carrier protein] <=> trans-Dodec-2-enoyl-[acp]. Reaction R04965.
Step 20: trans-Dodec-2-enoyl-[acp] <=> Dodecanoyl-[acyl-carrier protein]. Reaction R04724 or R04725.
Step 21: Dodecanoyl-[acyl-carrier protein] + Malonyl-[acyl-carrier protein] => 3-Oxotetradecanoyl-[acp]. Dodecanoyl-[acyl-carrier protein] + Malonyl-[acyl-carrier protein] <=> 3-Oxotetradecanoyl-[acp] + CO2 + Acyl-carrier protein (R04726, EC 2.3.1.41). Catalysed by 3-oxoacyl-[acyl-carrier-protein] synthase I: VZL07_23555, VZL07_38110.
Step 22: 3-Oxotetradecanoyl-[acp] <=> (3R)-3-Hydroxytetradecanoyl-[acyl-carrier protein]. (3R)-3-Hydroxytetradecanoyl-[acyl-carrier protein] + NADP+ <=> 3-Oxotetradecanoyl-[acp] + NADPH + H+ (R04566, EC 1.1.1.100). Catalysed by 3-oxoacyl-[acyl-carrier protein] reductase: fabG, VZL07_15340.
Step 23: (3R)-3-Hydroxytetradecanoyl-[acyl-carrier protein] <=> trans-Tetradec-2-enoyl-[acp]. Reaction R04568.
Step 24: trans-Tetradec-2-enoyl-[acp] <=> Tetradecanoyl-[acp]. Reaction R04966 or R04967.
Step 25: Tetradecanoyl-[acp] + Malonyl-[acyl-carrier protein] => 3-Oxohexadecanoyl-[acp]. Tetradecanoyl-[acp] + Malonyl-[acyl-carrier protein] <=> 3-Oxohexadecanoyl-[acp] + CO2 + Acyl-carrier protein (R04968, EC 2.3.1.41). Catalysed by 3-oxoacyl-[acyl-carrier-protein] synthase I: VZL07_23555, VZL07_38110.
Step 26: 3-Oxohexadecanoyl-[acp] <=> (3R)-3-Hydroxypalmitoyl-[acyl-carrier protein]. (3R)-3-Hydroxypalmitoyl-[acyl-carrier protein] + NADP+ <=> 3-Oxohexadecanoyl-[acp] + NADPH + H+ (R04543, EC 1.1.1.100). Catalysed by 3-oxoacyl-[acyl-carrier protein] reductase: fabG, VZL07_15340.
Step 27: (3R)-3-Hydroxypalmitoyl-[acyl-carrier protein] <=> trans-Hexadec-2-enoyl-[acp]. Reaction R04544.
Step 28: trans-Hexadec-2-enoyl-[acp] <=> Hexadecanoyl-[acp]. Reaction R04969 or R04970.

[Further reactions]
  Acetyl-CoA <=> Malonyl-CoA. ATP + Acetyl-CoA + HCO3- <=> ADP + Orthophosphate + Malonyl-CoA (R00742, EC 6.4.1.2). Catalysed by acetyl-CoA carboxylase carboxyl transferase subunit beta: accD (VZL07_28370).
  Malonyl-CoA => Malonyl-[acyl-carrier protein]. Malonyl-CoA + Acyl-carrier protein <=> CoA + Malonyl-[acyl-carrier protein] (R01626, EC 2.3.1.39). Catalysed by [acyl-carrier-protein] S-malonyltransferase: fabD (VZL07_00365).
  Acyl-[acyl-carrier protein] + Malonyl-[acyl-carrier protein] => 3-Oxoacyl-[acyl-carrier protein]. Acyl-[acyl-carrier protein] + Malonyl-[acyl-carrier protein] <=> 3-Oxoacyl-[acyl-carrier protein] + CO2 + Acyl-carrier protein (R02768, EC 2.3.1.41). Catalysed by 3-oxoacyl-[acyl-carrier-protein] synthase I: VZL07_23555, VZL07_38110.
  3-Oxoacyl-[acyl-carrier protein] <=> (3R)-3-Hydroxyacyl-[acyl-carrier protein]. (3R)-3-Hydroxyacyl-[acyl-carrier protein] + NADP+ <=> 3-Oxoacyl-[acyl-carrier protein] + NADPH + H+ (R02767, EC 1.1.1.100). Catalysed by 3-oxoacyl-[acyl-carrier protein] reductase: fabG, VZL07_15340.
  Hexadecanoyl-[acp] + Malonyl-[acyl-carrier protein] => 3-Oxostearoyl-[acp]. Hexadecanoyl-[acp] + Malonyl-[acyl-carrier protein] <=> 3-Oxostearoyl-[acp] + Acyl-carrier protein + CO2 (R07762, EC 2.3.1.41). Catalysed by 3-oxoacyl-[acyl-carrier-protein] synthase I: VZL07_23555, VZL07_38110.
  3-Oxostearoyl-[acp] <=> (3R)-3-Hydroxyoctadecanoyl-[acyl-carrier protein]. 3-Oxostearoyl-[acp] + NADPH + H+ <=> (3R)-3-Hydroxyoctadecanoyl-[acyl-carrier protein] + NADP+ (R07763, EC 1.1.1.100). Catalysed by 3-oxoacyl-[acyl-carrier protein] reductase: fabG, VZL07_15340.

Name of this pathway: Fatty acid biosynthesis - Pseudomyxococcus flavus
KEGG pathway pfly00061
Class: Metabolism > Lipid metabolism

[Modules complete in this genome]
  Fatty acid biosynthesis, elongation (M00083)
